KBase model GCF_000196515.1: Oxidative Phosphorylation
Organism: 'Nostoc azollae' 0708
13 reactions and 19 genes.
The model file names no subsystems; reactions are grouped by the subsystem or pathway that their identifiers have in BiGG, VMH, KEGG or MetaCyc, so a group may be only a fragment of its pathway.

- NADPH + H+ + Ubiquinone-8 → NADP + Ubiquinol-8 in the cytosol. quinone reductase (EC 1.6.5.2, 1.6.99.6), encoded by AAZO_RS05630 and AAZO_RS19645 and AAZO_RS18465 and AAZO_RS05955 and AAZO_RS05965 and AAZO_RS05960.
- 2 H+ [cytosol] + H2 [cytosol] + Ubiquinone-8 [cytosol] → 2 H+ [extracellular space] + Ubiquinol-8 [cytosol]. hydrogenase (ubiquinone-8: 2 protons) (EC 1.18.99.1), encoded by (AAZO_RS18370 and AAZO_RS18365) or AAZO_RS12315.
- FADH2 + Ubiquinone-8 → FAD + H+ + Ubiquinol-8 in the cytosol. succinate dehyrdogenase, encoded by AAZO_RS00270 and AAZO_RS05820.
- NADH + H+ + 2-Demethylmenaquinone 8 → NAD + 2-Demethylmenaquinol 8 in the cytosol. quinone reductase (EC 1.6.5.2, 1.6.5.3), encoded by AAZO_RS22960 and AAZO_RS24040 and AAZO_RS14765.
- NADH [cytosol] + 3.8 H+ [cytosol] + 2-Demethylmenaquinone 8 [cytosol] ⇌ NAD [cytosol] + 2.8 H+ [extracellular space] + 2-Demethylmenaquinol 8 [cytosol]. NADH dehydrogenase (demethylmenaquinone-8 & 2.8 protons) (EC 1.6.5.3), encoded by AAZO_RS05630 and AAZO_RS19645 and AAZO_RS18465 and AAZO_RS05955 and AAZO_RS05965 and AAZO_RS05960.
- NADH [cytosol] + NADP [cytosol] + 2 H+ [extracellular space] ⇌ NAD [cytosol] + NADPH [cytosol] + 2 H+ [cytosol]. NAD(P) transhydrogenase (EC 1.6.1.1), encoded by AAZO_RS03335 and AAZO_RS03325 and AAZO_RS03330.
- NADPH + H+ + 2-Demethylmenaquinone 8 → NADP + 2-Demethylmenaquinol 8 in the cytosol. quinone reductase (EC 1.6.5.2, 1.6.99.6), encoded by AAZO_RS05630 and AAZO_RS19645 and AAZO_RS18465 and AAZO_RS05955 and AAZO_RS05965 and AAZO_RS05960.
- 2 H+ [cytosol] + H2 [cytosol] + 2-Demethylmenaquinone 8 [cytosol] → 2 H+ [extracellular space] + 2-Demethylmenaquinol 8 [cytosol]. Hydrogenase (Demethylmenaquinone-8: 2 protons) (EC 1.18.99.1), encoded by AAZO_RS18370 and AAZO_RS18365.
- NADH + H+ + Menaquinone 8 → NAD + Menaquinol 8 in the cytosol. NADH dehydrogenase (menaquinone-8 & 0 protons) (EC 1.6.5.3), encoded by AAZO_RS24040 and AAZO_RS14765 and AAZO_RS22960.
- 0.5 O2 [cytosol] + 2 H+ [cytosol] + Menaquinol 8 [cytosol] → H2O [cytosol] + 2 H+ [extracellular space] + Menaquinone 8 [cytosol]. cytochrome oxidase bd (menaquinol-8: 2 protons), encoded by AAZO_RS12315 or AAZO_RS12320 or AAZO_RS07805.
- NADH [cytosol] + 3 H+ [cytosol] + Menaquinone 8 [cytosol] → NAD [cytosol] + 2 H+ [extracellular space] + Menaquinol 8 [cytosol]. NADH dehydrogenase (menaquinone-8 & 2 protons) (EC 1.6.5.3), encoded by AAZO_RS05630 and AAZO_RS19645 and AAZO_RS18465 and AAZO_RS05955 and AAZO_RS05965 and AAZO_RS05960.
- NADPH + H+ + Menaquinone 8 → NADP + Menaquinol 8 in the cytosol. NADPH Quinone Reductase (Menaquinone-8) (EC 1.6.99.6), encoded by AAZO_RS05630 and AAZO_RS19645 and AAZO_RS18465 and AAZO_RS05955 and AAZO_RS05965 and AAZO_RS05960.
- 2 H+ [cytosol] + H2 [cytosol] + Menaquinone 8 [cytosol] → 2 H+ [extracellular space] + Menaquinol 8 [cytosol]. Hydrogenase (menaquinone8: 2 protons) (EC 1.18.99.1), encoded by AAZO_RS18370 and AAZO_RS18365.